L-proline degradation into L-glutamate in Streptosporangium sandarakinum

Class: Amino-acid degradation. Proteins placed by automatic annotation (unreviewed entries).

Sub-pathway: L-glutamate from L-proline
Step 1 of 2: proline dehydrogenase (EC 1.5.5.2). Genes: HDA43_000666 (A0A852UMG9)
  L-proline + a quinone = (S)-1-pyrroline-5-carboxylate + a quinol + H(+) [RHEA:23784]
Step 2 of 2: L-glutamate gamma-semialdehyde dehydrogenase (EC 1.2.1.88). Genes: HDA43_000667 (A0A852USC7)
  L-glutamate 5-semialdehyde + NAD(+) + H2O = L-glutamate + NADH + 2 H(+) [RHEA:30235]
